EMBL GEMs Dechloromonas agitata is5: Glycine, serine, alanine, and threonine metabolism
Organism: Dechloromonas agitata is5
3 reactions and 2 genes.
The model file names no subsystems; reactions are grouped by the subsystem or pathway that their identifiers have in BiGG, VMH, KEGG or MetaCyc, so a group may be only a fragment of its pathway.

reaction | equation | compartment | EC | gene rule | PMID
HSDx | L-Homoserine + NAD+ ⇌ L-Aspartate 4-semialdehyde + H+ + NADH | cytosol | 1.1.1.3 | WP_027458574.1 | -
L-allo-Threonine Aldolase | L-Allo-threonine → Acetaldehyde + Glycine | cytosol | 4.1.2.5 | WP_027457538.1 | -
Threonine aldolase | L-Threonine → Acetaldehyde + Glycine | cytosol | 4.1.2.5 | WP_027457538.1 | -